3-deoxy-D-manno-octulosonate biosynthesis in Pseudomonas baltica

Class: Carbohydrate biosynthesis. Proteins placed by automatic annotation (unreviewed entries).

Sub-pathway: 3-deoxy-D-manno-octulosonate from D-ribulose 5-phosphate
Step 2 of 3: 3-deoxy-8-phosphooctulonate synthase (EC 2.5.1.55). Genes: kdsA (H7993_09875, A0A7X1G568)
  D-arabinose 5-phosphate + phosphoenolpyruvate + H2O = 3-deoxy-alpha-D-manno-2-octulosonate-8-phosphate + phosphate [RHEA:14053]
